Folate Metabolism in Pontibacillus yanchengensis Y32
Subsystem of EMBL GEMs Pontibacillus yanchengensis Y32, a genome-scale metabolic model of Pontibacillus yanchengensis Y32. It holds 10 reactions and 11 genes.
The model file names no subsystems; reactions are grouped by the subsystem or pathway that their identifiers have in BiGG, VMH, KEGG or MetaCyc, so a group may be only a fragment of its pathway.

1. Alkaline phosphatase  Dihydroneopterin (AKP1), EC 3.1.3.1
   2-Amino-4-hydroxy-6-(erythro-1,2,3-trihydroxypropyl)dihydropteridine triphosphate + 3 H2O -> Dihydroneopterin + 2 H+ + 3 Phosphate  (cytosol)
   Genes: WP_084103056.1

2. Dihydrofolate reductase (DHFOR2)
   7,8-Dihydrofolate + NADP+ <-> NADPH + Folate  (cytosol)
   Genes: WP_036823863.1

3. Glycolaldehyde dehydrogenase (GCALDD), EC 1.2.1.21
   Glycolaldehyde + H2O + NAD+ -> Glycolate + 2 H+ + NADH  (cytosol)
   Genes: WP_036820726.1 or WP_036821522.1 or WP_036822972.1

4. 2-amino-4-hydroxy-6-hydroxymethyldihydropteridine diphosphokinase (HPPK)
   ATP + 2 Amino 4 hydroxy 6 hydroxymethyl 7 8 dihydropteridine -> AMP + H+ + 2 Amino 4 hydroxy 6 hydroxymethyl 7 8 dihydropteridine diphosphate  (cytosol)
   Genes: WP_036821747.1

5. Dihydropteroate synthase (FOLD3), EC 2.5.1.15
   4-Aminobenzoate + 2 Amino 4 hydroxy 6 hydroxymethyl 7 8 dihydropteridine diphosphate -> Dihydropteroate + Diphosphate  (cytosol)
   Genes: WP_036821749.1

6. Methylenetetrahydrofolate dehydrogenase (NADP) (MTHFD), EC 1.5.1.5
   5,10-Methylenetetrahydrofolate + NADP+ <-> 5,10-Methenyltetrahydrofolate + NADPH  (cytosol)
   Genes: WP_036824251.1

7. Methenyltetrahydrofolate cyclohydrolase (MTHFC), EC 3.5.4.9
   H2O + 5,10-Methenyltetrahydrofolate <-> 10-Formyltetrahydrofolate + H+  (cytosol)
   Genes: WP_036823849.1 or WP_036824251.1

8. Formyltetrahydrofolate deformylase (FTHFD), EC 3.5.1.10
   10-Formyltetrahydrofolate + H2O -> Formate + H+ + 5,6,7,8-Tetrahydrofolate  (cytosol)
   Genes: WP_036821675.1

9. Formate-tetrahydrofolate ligase (FTHFLi), EC 6.3.4.3
   ATP + Formate + 5,6,7,8-Tetrahydrofolate -> 10-Formyltetrahydrofolate + ADP + Phosphate  (cytosol)
   Genes: WP_036823849.1

10. 5 10 methylenetetrahydrofolatereductase  NADPH (MTHFR3), EC 1.5.1.20
   2 H+ + 5,10-Methylenetetrahydrofolate + NADPH -> 5-Methyltetrahydrofolate + NADP+  (cytosol)
   Genes: WP_036824514.1